Organism: Sulfuracidifex tepidarius. Proteins placed by automatic annotation (unreviewed entries).

Sub-pathway: NAD(+) from deamido-NAD(+) (ammonia route)
Step 1 of 1: NAD(+) synthase (EC 6.3.1.5). Genes: nadE (IC006_0048, A0A510DRI0)
  deamido-NAD(+) + NH4(+) + ATP = AMP + diphosphate + NAD(+) + H(+) [RHEA:21188]

Sub-pathway: NAD(+) from nicotinamide D-ribonucleotide
Step 1 of 1: nicotinamide-nucleotide adenylyltransferase (EC 2.7.7.1). Genes: IC006_1799 (A0A510E429)
  beta-nicotinamide D-ribonucleotide + ATP + H(+) = diphosphate + NAD(+) [RHEA:21360]

Sub-pathway: nicotinate D-ribonucleotide from nicotinate
Step 1 of 1: nicotinate phosphoribosyltransferase (EC 6.3.4.21). Genes: IC006_1213 (A0A510DUQ0)
  5-phospho-alpha-D-ribose 1-diphosphate + nicotinate + ATP + H2O = nicotinate beta-D-ribonucleotide + ADP + phosphate + diphosphate [RHEA:36163]

Sub-pathway: nicotinate D-ribonucleotide from quinolinate
Step 1 of 1: nicotinate-nucleotide diphosphorylase (carboxylating) (EC 2.4.2.19). Genes: IC006_2522 (A0A510E768)
  nicotinate beta-D-ribonucleotide + CO2 + diphosphate = quinolinate + 5-phospho-alpha-D-ribose 1-diphosphate + 2 H(+) [RHEA:12733]

Not placed at a step:
Other members. Genes: IC006_0067 (A0A510DZ87), IC006_0200 (A0A510DZJ0)

Pathway: NAD(+) biosynthesis (cofactor biosynthesis) in Sulfuracidifex tepidarius.
